Galactose metabolism in Arenibacter nanhaiticus

Class: Carbohydrate metabolism. Proteins placed by automatic annotation (unreviewed entries).

Member: UDP-glucose--hexose-1-phosphate uridylyltransferase (EC 2.7.7.12). Genes: SAMN04487911_1068 (A0A1M6E3H1)
  alpha-D-galactose 1-phosphate + UDP-alpha-D-glucose = alpha-D-glucose 1-phosphate + UDP-alpha-D-galactose [RHEA:13989]
Member: UDP-glucose 4-epimerase (EC 5.1.3.2). Genes: SAMN04487911_11123 (A0A1M6GI69)
  UDP-alpha-D-glucose = UDP-alpha-D-galactose [RHEA:22168]
